Adenosylcobalamin biosynthesis in Nocardioides marinus

Class: Cofactor biosynthesis. Proteins placed by automatic annotation (unreviewed entries).

Sub-pathway: cob(II)yrinate a,c-diamide from precorrin-2 (aerobic route)
Step 9 of 10: hydrogenobyrinic acid a,c-diamide synthase (glutamine-hydrolyzing) (EC 6.3.5.9). Genes: cobB (BKA05_001067, A0A7Y9YE20)
  hydrogenobyrinate + 2 L-glutamine + 2 ATP + 2 H2O = hydrogenobyrinate a,c-diamide + 2 L-glutamate + 2 ADP + 2 phosphate + 2 H(+) [RHEA:12544]

Sub-pathway: adenosylcobalamin from cob(II)yrinate a,c-diamide
Step 2 of 7: corrinoid adenosyltransferase (EC 2.5.1.17). Genes: BKA05_001143 (A0A7Y9YCG3)
  2 cob(II)alamin + reduced [electron-transfer flavoprotein] + 2 ATP = 2 adenosylcob(III)alamin + 2 triphosphate + oxidized [electron-transfer flavoprotein] + 3 H(+) [RHEA:28671]
  2 cob(II)yrinate a,c diamide + reduced [electron-transfer flavoprotein] + 2 ATP = 2 adenosylcob(III)yrinate a,c-diamide + 2 triphosphate + oxidized [electron-transfer flavoprotein] + 3 H(+) [RHEA:11528]
Step 5 of 7: adenosylcobinamide-phosphate guanylyltransferase (EC 2.7.7.62); adenosylcobinamide kinase (EC 2.7.1.156). Genes: BKA05_001054 (A0A7Y9YCY8)
  adenosylcob(III)inamide phosphate + GTP + H(+) = adenosylcob(III)inamide-GDP + diphosphate [RHEA:22712]
  adenosylcob(III)inamide + GTP = adenosylcob(III)inamide phosphate + GDP + H(+) [RHEA:15765]
  adenosylcob(III)inamide + ATP = adenosylcob(III)inamide phosphate + ADP + H(+) [RHEA:15769]
Step 7 of 7: adenosylcobinamide-GDP ribazoletransferase (EC 2.7.8.26). Genes: cobS (BKA05_001055, A0A7Y9YC94)
  alpha-ribazole + adenosylcob(III)inamide-GDP = adenosylcob(III)alamin + GMP + H(+) [RHEA:16049]
  alpha-ribazole 5'-phosphate + adenosylcob(III)inamide-GDP = adenosylcob(III)alamin 5'-phosphate + GMP + H(+) [RHEA:23560]

Not placed at a step:
Other members. Genes: BKA05_001061 (A0A7Y9YC92), cobD (BKA05_001053, A0A7Y9YC96), BKA05_001052 (A0A7Y9YE09), BKA05_001060 (A0A7Y9YFJ7), BKA05_001063 (A0A7Z0C206), BKA05_001062 (A0A7Z0C2R1), cobQ (BKA05_001051, A0A7Z0C3Y8)
